# Alanine, aspartate and glutamate metabolism - Acetobacter ascendens
KEGG pathway aasc00250
Organism: Acetobacter ascendens (Prokaryotes > Bacteria > Alphaproteobacteria > Acetobacter)
Genes are placed on KEGG's reference pathway by orthology. The organism may not use every step.
Class: Metabolism > Amino acid metabolism

## GABA (gamma-Aminobutyrate) shunt (module M00027, partly present)
Step 1: L-Glutamate => 4-Aminobutanoate. Reaction R00261. No gene is listed for this step.
Step 2: 4-Aminobutanoate <=> Succinate semialdehyde. 4-Aminobutanoate + 2-Oxoglutarate <=> Succinate semialdehyde + L-Glutamate (R01648, EC 2.6.1.19). Catalysed by 4-aminobutyrate aminotransferase / (S)-3-amino-2-methylpropionate transaminase / 5-aminovalerate transaminase: A4S02_13185.
Step 3: Succinate semialdehyde => Succinate. Succinate semialdehyde + NAD+ + H2O <=> Succinate + NADH + H+ (R00713, EC 1.2.1.16). Catalysed by succinate-semialdehyde dehydrogenase / glutarate-semialdehyde dehydrogenase: A4S02_00555, A4S02_02125, A4S02_08245, A4S02_09110, A4S02_12320. Alternatively: Succinate semialdehyde + NADP+ + H2O <=> Succinate + NADPH + H+ (R00714, EC 1.2.1.16, 1.2.1.79). Catalysed by succinate-semialdehyde dehydrogenase / glutarate-semialdehyde dehydrogenase: A4S02_00555, A4S02_02125, A4S02_08245, A4S02_09110, A4S02_12320.

## Further reactions
* L-Glutamate <=> Ammonia + 2-Oxoglutarate. L-Glutamate + NADP+ + H2O <=> 2-Oxoglutarate + Ammonia + NADPH + H+ (R00248, EC 1.4.1.13). Catalysed by glutamate synthase (NADPH) large chain: A4S02_08075; glutamate synthase (NADPH) small chain: A4S02_08080.
* L-Glutamine + 2-Oxoglutarate => L-Glutamate. 2 L-Glutamate + NADP+ <=> L-Glutamine + 2-Oxoglutarate + NADPH + H+ (R00114, EC 1.4.1.13). Catalysed by glutamate synthase (NADPH) large chain: A4S02_08075; glutamate synthase (NADPH) small chain: A4S02_08080.
* L-Glutamate => L-Glutamine. ATP + L-Glutamate + Ammonia <=> ADP + Orthophosphate + L-Glutamine (R00253, EC 6.3.1.2). Catalysed by glutamine synthetase: A4S02_01145.
* L-Glutamine => Ammonia + L-Glutamate. L-Glutamine + H2O <=> L-Glutamate + Ammonia (R00256, EC 3.5.1.2, 6.3.5.5). Catalysed by carbamoyl-phosphate synthase large subunit: A4S02_02890; carbamoyl-phosphate synthase small subunit: A4S02_02895; phosphoribosylformylglycinamidine synthase subunit PurQ / glutaminase: A4S02_03985.
* L-Glutamine => Carbamoyl phosphate. 2 ATP + L-Glutamine + HCO3- + H2O <=> 2 ADP + Orthophosphate + L-Glutamate + Carbamoyl phosphate (R00575, EC 6.3.5.5). Catalysed by carbamoyl-phosphate synthase large subunit: A4S02_02890; carbamoyl-phosphate synthase small subunit: A4S02_02895.
* L-Glutamine => D-Glucosamine 6-phosphate. L-Glutamine + D-Fructose 6-phosphate <=> L-Glutamate + D-Glucosamine 6-phosphate (R00768, EC 2.6.1.16). Catalysed by glutamine---fructose-6-phosphate transaminase (isomerizing): A4S02_06300.
* L-Glutamine => 5-Phosphoribosylamine. 5-Phosphoribosylamine + Diphosphate + L-Glutamate <=> L-Glutamine + 5-Phospho-alpha-D-ribose 1-diphosphate + H2O (R01072, EC 2.4.2.14). Catalysed by amidophosphoribosyltransferase: A4S02_13585.
* (S)-1-Pyrroline-5-carboxylate <=> L-Glutamate. (S)-1-Pyrroline-5-carboxylate + NAD+ + 2 H2O <=> L-Glutamate + NADH + H+ (R00707, EC 1.2.1.88). Catalysed by RHH-type transcriptional regulator, proline utilization regulon repressor / proline dehydrogenase / delta 1-pyrroline-5-carboxylate dehydrogenase: putA (A4S02_01565).
* (S)-1-Pyrroline-5-carboxylate <=> L-Glutamate. (S)-1-Pyrroline-5-carboxylate + NADP+ + 2 H2O <=> L-Glutamate + NADPH + H+ (R00708, EC 1.2.1.88). Catalysed by RHH-type transcriptional regulator, proline utilization regulon repressor / proline dehydrogenase / delta 1-pyrroline-5-carboxylate dehydrogenase: putA.
* L-Aspartate <=> Oxaloacetate. L-Aspartate + 2-Oxoglutarate <=> Oxaloacetate + L-Glutamate (R00355, EC 2.6.1.1). Catalysed by aspartate aminotransferase: A4S02_07925, A4S02_07930.
* L-Aspartate => L-Alanine. L-Aspartate <=> L-Alanine + CO2 (R00397, EC 4.1.1.12). Catalysed by aspartate 4-decarboxylase: A4S02_09960.
* L-Aspartate <=> L-Asparagine. ATP + L-Aspartate + L-Glutamine + H2O <=> AMP + Diphosphate + L-Asparagine + L-Glutamate (R00578, EC 6.3.5.4). Catalysed by asparagine synthase (glutamine-hydrolysing): A4S02_06895.
* L-Aspartate => N6-(1,2-Dicarboxyethyl)-AMP. GTP + IMP + L-Aspartate <=> GDP + Orthophosphate + N6-(1,2-Dicarboxyethyl)-AMP (R01135, EC 6.3.4.4). Catalysed by adenylosuccinate synthase: A4S02_11015.
* N6-(1,2-Dicarboxyethyl)-AMP => Fumarate. N6-(1,2-Dicarboxyethyl)-AMP <=> Fumarate + AMP (R01083, EC 4.3.2.2). Catalysed by adenylosuccinate lyase: A4S02_04005.
* L-Aspartate => N-Carbamoyl-L-aspartate. Carbamoyl phosphate + L-Aspartate <=> Orthophosphate + N-Carbamoyl-L-aspartate (R01397, EC 2.1.3.2). Catalysed by aspartate carbamoyltransferase catalytic subunit: A4S02_01830.
* L-Aspartate => N-(L-Arginino)succinate. ATP + L-Citrulline + L-Aspartate <=> AMP + Diphosphate + N-(L-Arginino)succinate (R01954, EC 6.3.4.5). Catalysed by argininosuccinate synthase: A4S02_05605.
* N-(L-Arginino)succinate => Fumarate. N-(L-Arginino)succinate <=> Fumarate + L-Arginine (R01086, EC 4.3.2.1). Catalysed by argininosuccinate lyase: A4S02_02270.
